MapMan bin: Coenzyme metabolism > phylloquinone biosynthesis
Species: Chenopodium quinoa
Database: MapMan bin assignment (MapMan store resource 546)
Identifier: 7.14
Parent bin: Coenzyme metabolism
Child terms with annotated genes: Coenzyme metabolism > phylloquinone biosynthesis > salvage phytyl-diphosphate biosynthesis (2); Coenzyme metabolism > phylloquinone biosynthesis > isochorismate synthase (ICS) (2); Coenzyme metabolism > phylloquinone biosynthesis > multifunctional phylloquinone biosynthesis protein (PHYLLO) (2); Coenzyme metabolism > phylloquinone biosynthesis > 2-succinylbenzoate:CoA ligase (MenE) (2); Coenzyme metabolism > phylloquinone biosynthesis > 1,4-dihydroxy-2-naphthoyl-CoA synthase (MenB/DHNS) (2); Coenzyme metabolism > phylloquinone biosynthesis > 1,4-dihydroxy-2-naphthoyl-CoA thioesterase (MenH/DHNAT) (3); Coenzyme metabolism > phylloquinone biosynthesis > 1,4-dihydroxy-2-naphtoate-phytyltransferase (MenA/ABC4) (2); Coenzyme metabolism > phylloquinone biosynthesis > 2-phytyl-1,4-naphthoquinone methyltransferase (MenG) (2)

Coenzyme metabolism > phylloquinone biosynthesis > salvage phytyl-diphosphate biosynthesis (2):
aur62039586-ra, aur62019646-ra

Coenzyme metabolism > phylloquinone biosynthesis > isochorismate synthase (ICS) (2):
aur62014518-ra aur62038016-ra

Coenzyme metabolism > phylloquinone biosynthesis > multifunctional phylloquinone biosynthesis protein (PHYLLO) (2):
- aur62003034-ra
- aur62007840-ra

Coenzyme metabolism > phylloquinone biosynthesis > 2-succinylbenzoate:CoA ligase (MenE) (2):
aur62029373-ra, aur62030087-ra

Coenzyme metabolism > phylloquinone biosynthesis > 1,4-dihydroxy-2-naphthoyl-CoA synthase (MenB/DHNS) (2):
- aur62005582-ra
- aur62024148-ra

Coenzyme metabolism > phylloquinone biosynthesis > 1,4-dihydroxy-2-naphthoyl-CoA thioesterase (MenH/DHNAT) (3):
- aur62002534-ra
- aur62002535-ra
- aur62023659-ra

Coenzyme metabolism > phylloquinone biosynthesis > 1,4-dihydroxy-2-naphtoate-phytyltransferase (MenA/ABC4) (2):
aur62010160-ra, aur62013159-ra

Coenzyme metabolism > phylloquinone biosynthesis > 2-phytyl-1,4-naphthoquinone methyltransferase (MenG) (2):
aur62005423-ra, aur62014085-ra
